A KEGG organism pathway
Organism: Lactobacillus panisapium (Prokaryotes > Bacteria > Bacilli > Lactobacillus)
Genes are placed on KEGG's reference pathway by orthology. The organism may not use every step.

Interactions and regulation (reference wiring, genes placed by orthology)
* Key: -> activation, -| inhibition, => induced expression, =| repressed expression, --- binding, -+- dissociation, ..> indirect effect, -/- lost interaction, ... state change.
* beta-Lactam antibiotics -| GYM71_05055 [mrcA]; GYM71_06915 [pbp2A]; GYM71_03110 [abcA]/GYM71_09395 [abcA]
* beta-Lactam antibiotics -> GYM71_03015 [oppA] group (GYM71_03015 [oppA], GYM71_03020 [oppA], GYM71_03025 [oppB], GYM71_03030 [oppC], GYM71_03035 [oppD], GYM71_03040 [oppF]) (indirect effect)
* GYM71_03015 [oppA] group -> GYM71_04165 [nagZ] (indirect effect)

Genes
* GYM71_04165: glycoside hydrolase family 3 protein [K01207; EC 3.2.1.52]
* GYM71_03015: peptide ABC transporter substrate-binding protein [K15580]
* GYM71_03020: peptide ABC transporter substrate-binding protein [K15580]
* GYM71_03025: ABC transporter permease [K15581]
* GYM71_03030: ABC transporter permease [K15582]
* GYM71_03035: ABC transporter ATP-binding protein [K15583]
* GYM71_03040: ATP-binding cassette domain-containing protein [K10823]
* GYM71_03110: ABC transporter ATP-binding protein [K18104; EC 7.6.2.2]
* GYM71_09395: ABC transporter ATP-binding protein [K18104; EC 7.6.2.2]
* GYM71_05055: penicillin-binding protein [K05366; EC 2.4.99.28, 3.4.16.4]
* GYM71_06915: PBP1A family penicillin-binding protein [K12555; EC 2.4.99.28, 3.4.16.4]

The pathway described above: beta-Lactam resistance - Lactobacillus panisapium
KEGG pathway lpai01501
Class: Human Diseases > Drug resistance: antimicrobial

The beta-lactam antibiotics are the most widely used group of antibiotics, which exert their effect by interfering with the structural crosslinking of peptidoglycans in bacterial cell walls. Over the past decades, a rapid increase in the number of beta-lactam-resistant clinical isolates is observed. Bacterial resistance to beta-lactam antibiotics can be achieved by any of the following strategies: producing inactivating enzymes called beta-lactamases, altering the beta-lactam targets of penicillin-binding proteins (PBPs), reducing transport of beta-lactams into the periplasmic space via changes in porins, and using the mechanisms for exclusion of beta-lactams by way of efflux pumps. Resistance may result from intrinsic properties of organisms, through gene mutations, and through plasmid- and transposon-specified genes.
